A KEGG organism pathway
Organism: Anoxybacter fermentans (Prokaryotes > Bacteria > Clostridia > Anoxybacter)
Derived from the reference map by orthology, which does not show that the pathway is active here.
Only part of this genome's gene assignments is listed here.

[Genes]
- secA (BBF96_01520): preprotein translocase subunit SecA [K03070; EC 7.4.2.8]
- BBF96_04405: hypothetical protein [K12340]

This pathway is Bacterial secretion system - Anoxybacter fermentans.
KEGG pathway aft03070
Class: Environmental Information Processing > Membrane transport
